A KEGG organism pathway
Organism: Constantimarinum furrinae (Prokaryotes > Bacteria > Bacteroidota > Constantimarinum)
The steps and any description are KEGG's general ones. This genome's genes are matched to them by orthology.
Only part of this genome's gene assignments is listed here.

[Reaction sequence 1]
1) Pyruvate + Thiamin diphosphate => 2-(alpha-Hydroxyethyl)thiamine diphosphate. Pyruvate + Thiamin diphosphate <=> 2-(alpha-Hydroxyethyl)thiamine diphosphate + CO2 (R00014, EC 1.2.4.1). Catalysed by pyruvate dehydrogenase E1 component subunit alpha: ALE3EI_1433; pyruvate dehydrogenase E1 component subunit beta: ALE3EI_1346.
2) 2-(alpha-Hydroxyethyl)thiamine diphosphate + Enzyme N6-(lipoyl)lysine <=> [Dihydrolipoyllysine-residue acetyltransferase] S-acetyldihydrolipoyllysine + Thiamin diphosphate (R03270, EC 1.2.4.1). Catalysed by pyruvate dehydrogenase E1 component subunit alpha: ALE3EI_1433; pyruvate dehydrogenase E1 component subunit beta: ALE3EI_1346.
3) [Dihydrolipoyllysine-residue acetyltransferase] S-acetyldihydrolipoyllysine <=> Acetyl-CoA + Enzyme N6-(dihydrolipoyl)lysine. Acetyl-CoA + Enzyme N6-(dihydrolipoyl)lysine <=> CoA + [Dihydrolipoyllysine-residue acetyltransferase] S-acetyldihydrolipoyllysine (R02569, EC 2.3.1.12). Catalysed by pyruvate dehydrogenase E2 component (dihydrolipoyllysine-residue acetyltransferase): ALE3EI_1434.
- Alternative to steps 1-3: Pyruvate => Acetyl-CoA. Pyruvate + CoA + NAD+ <=> Acetyl-CoA + CO2 + NADH + H+ (R00209, EC 1.2.1.104). Catalysed by pyruvate dehydrogenase E1 component subunit alpha: ALE3EI_1433; pyruvate dehydrogenase E1 component subunit beta: ALE3EI_1346; dihydrolipoyl dehydrogenase: ALE3EI_2347, ALE3EI_2504; pyruvate dehydrogenase E2 component (dihydrolipoyllysine-residue acetyltransferase): ALE3EI_1434.
4) Enzyme N6-(dihydrolipoyl)lysine <=> Enzyme N6-(lipoyl)lysine. Enzyme N6-(dihydrolipoyl)lysine + NAD+ <=> Enzyme N6-(lipoyl)lysine + NADH + H+ (R07618, EC 1.8.1.4). Catalysed by dihydrolipoyl dehydrogenase: ALE3EI_2347, ALE3EI_2504.

[Further reactions]
- Oxaloacetate <=> (S)-Malate. (S)-Malate + NAD+ <=> Oxaloacetate + NADH + H+ (R00342, EC 1.1.1.37). Catalysed by malate dehydrogenase: ALE3EI_1553.
- Pyruvate <=> Phosphoenolpyruvate. ATP + Pyruvate + H2O <=> AMP + Phosphoenolpyruvate + Orthophosphate (R00199, EC 2.7.9.2). Catalysed by pyruvate, water dikinase: ALE3EI_0336.
- Phosphoenolpyruvate => Pyruvate. ATP + Pyruvate <=> ADP + Phosphoenolpyruvate (R00200, EC 2.7.1.40). Catalysed by pyruvate kinase: ALE3EI_1005.
- Acetate <=> Acetyl adenylate. ATP + Acetate <=> Diphosphate + Acetyl adenylate (R00316, EC 6.2.1.1). Catalysed by acetyl-CoA synthetase: ALE3EI_1061.
- Acetyl adenylate <=> Acetyl-CoA. Acetyl adenylate + CoA <=> AMP + Acetyl-CoA (R00236, EC 6.2.1.1). Catalysed by acetyl-CoA synthetase: ALE3EI_1061.
- Acetyl-CoA => Malonyl-CoA. ATP + Acetyl-CoA + HCO3- <=> ADP + Orthophosphate + Malonyl-CoA (R00742, EC 6.4.1.2). Catalysed by acetyl-CoA carboxylase carboxyl transferase subunit beta: ALE3EI_0322.
- Oxaloacetate <=> Phosphoenolpyruvate. ATP + Oxaloacetate <=> ADP + Phosphoenolpyruvate + CO2 (R00341, EC 4.1.1.49). Catalysed by phosphoenolpyruvate carboxykinase (ATP): ALE3EI_0651.
- Phosphoenolpyruvate => Pyruvate. Nucleoside triphosphate + Pyruvate <=> NDP + Phosphoenolpyruvate (R02320, EC 2.7.1.40). Catalysed by pyruvate kinase: ALE3EI_1005.
- (S)-Malate <=> Fumarate. (S)-Malate <=> Fumarate + H2O (R01082, EC 4.2.1.2). Catalysed by fumarate hydratase, class II: ALE3EI_2052.
- Ethanol <=> Acetaldehyde. Ethanol + NADP+ <=> Acetaldehyde + NADPH + H+ (R00746, EC 1.1.1.2). Catalysed by alcohol dehydrogenase (NADP+): ALE3EI_2354.
- Acetaldehyde <=> Acetate. Acetaldehyde + NAD+ + H2O <=> Acetate + NADH + H+ (R00710, EC 1.2.1.3). Catalysed by aldehyde dehydrogenase (NAD+): ALE3EI_1997.

This pathway is Pyruvate metabolism - Constantimarinum furrinae.
KEGG pathway alti00620
Class: Metabolism > Carbohydrate metabolism

[Modules complete in this genome]
- Pyruvate oxidation, pyruvate => acetyl-CoA (M00307)
